Citric acid cycle in Bacillus simplex ERR2221243
Subsystem of AGORA2 Bacillus simplex ERR2221243, a genome-scale metabolic model of Bacillus simplex ERR2221243, version 2.01. It holds 22 reactions and 21 genes.

reaction | equation | compartment | EC | gene rule | PMID
aconitase (half-reaction A, Citrate hydro-lyase) | Citrate <-> cis-Aconitate + Water | cytosol | 4.2.1.3 | unknown gene and ERR2221243.contigs.RAST.CDS.4071 | -
aconitase (half-reaction B, Isocitrate hydro-lyase) | cis-Aconitate + Water <-> Isocitrate | cytosol | 4.2.1.3 | ERR2221243.contigs.RAST.CDS.4071 and unknown gene | -
Isocitrate lyase | Isocitrate -> glyoxylate + Succinate | cytosol | 4.1.3.1 | ERR2221243.contigs.RAST.CDS.3430 | -
succinate dehydrogenase | Flavin adenine dinucleotide oxidized + Succinate <-> Flavin adenine dinucleotide reduced + Fumarate | cytosol | 1.3.5.2 | (ERR2221243.contigs.RAST.CDS.3497 and ERR2221243.contigs.RAST.CDS.3498 and ERR2221243.contigs.RAST.CDS.3499) or (ERR2221243.contigs.RAST.CDS.2844 or ERR2221243.contigs.RAST.CDS.4313) | -
fumarate reductase | Fumarate + Menaquinol 8 -> Menaquinone 8 + Succinate | cytosol | 1.3.99.1 | ERR2221243.contigs.RAST.CDS.3498 or unknown genes and (ERR2221243.contigs.RAST.CDS.2844 or ERR2221243.contigs.RAST.CDS.4313) and ERR2221243.contigs.RAST.CDS.3497 and unknown genes or (ERR2221243.contigs.RAST.CDS.3498 and ERR2221243.contigs.RAST.CDS.3499) | -
Malate dehydrogenase (menaquinone 8 as acceptor) | L-malate + Menaquinone 8 -> Menaquinol 8 + Oxaloacetate | cytosol | 1.1.5.4 | ERR2221243.contigs.RAST.CDS.6130 | -
Malate Dehydrogenase | L-malate + Nicotinamide adenine dinucleotide <-> proton + Nicotinamide adenine dinucleotide - reduced + Oxaloacetate | cytosol | 1.1.1.299, 1.1.1.37 | ERR2221243.contigs.RAST.CDS.3436 | -
Oxaloacetate synthase, reversible | Citrate + Coenzyme A + proton <-> Acetyl-CoA + Water + Oxaloacetate | cytosol | 2.3.3.1, 2.3.3.3, 4.1.3.7 | ERR2221243.contigs.RAST.CDS.3434 | -
phosphoenolpyruvate carboxykinase | ATP + Oxaloacetate -> ADP + Carbon dioxide + Phosphoenolpyruvate | cytosol | 4.1.1.49 | ERR2221243.contigs.RAST.CDS.1910 | -
succinate dehydrogenase (irreversible) | Ubiquinone-8 + Succinate -> Fumarate + Ubiquinol-8 | cytosol | 1.3.5.2 | ERR2221243.contigs.RAST.CDS.3498 or unknown genes and ERR2221243.contigs.RAST.CDS.3497 and (ERR2221243.contigs.RAST.CDS.2844 or ERR2221243.contigs.RAST.CDS.4313) and unknown genes or (ERR2221243.contigs.RAST.CDS.3498 and ERR2221243.contigs.RAST.CDS.3499) | -
fumarate reductase | 2-Demethylmenaquinol 8 + Fumarate -> 2-Demethylmenaquinone 8 + Succinate | cytosol | 1.3.99.1 | ERR2221243.contigs.RAST.CDS.3498 or unknown genes and ERR2221243.contigs.RAST.CDS.3497 and (ERR2221243.contigs.RAST.CDS.2844 or ERR2221243.contigs.RAST.CDS.4313) and unknown genes or (ERR2221243.contigs.RAST.CDS.3498 and ERR2221243.contigs.RAST.CDS.3499) | -
succinyl-CoA synthetase (ADP-forming) | ATP + Coenzyme A + Succinate <-> ADP + hydrogenphosphate + Succinyl-CoA | cytosol | 6.2.1.5 | (ERR2221243.contigs.RAST.CDS.2529 or ERR2221243.contigs.RAST.CDS.6060) and ERR2221243.contigs.RAST.CDS.2528 | -
2-oxoglutarate synthase (rev) | Carbon dioxide + Reduced ferredoxin + Succinyl-CoA <-> 2-Oxoglutarate + Coenzyme A + Oxidized ferredoxin + proton | cytosol | 1.2.7.3 | ERR2221243.contigs.RAST.CDS.2428 or ERR2221243.contigs.RAST.CDS.2427 | -
2-oxoglutarate dehydrogenase | 2-Oxoglutarate + proton + Thiamine diphosphate -> 3-Carboxy-1-hydroxypropyl-ThPP + Carbon dioxide | cytosol | 1.2.4.2 | ERR2221243.contigs.RAST.CDS.5327 | -
3-Carboxy-1-hydroxypropyl-ThPP:lipoamide | 3-Carboxy-1-hydroxypropyl-ThPP + lipoamide <-> S-Succinyldihydrolipoamide + Thiamine diphosphate | cytosol | 1.2.4.2 | ERR2221243.contigs.RAST.CDS.5327 | -
succinyl-CoA:enzyme N6-(dihydrolipoyl)lysine S-succinyltransferase, irreversible | dihydrolipoamide + Succinyl-CoA -> S-Succinyldihydrolipoamide + Coenzyme A | cytosol | - | ERR2221243.contigs.RAST.CDS.5328 | -
fumarate reductase | Fumarate + Ubiquinol-8 -> Ubiquinone-8 + Succinate | cytosol | 1.3.99.1 | - | -
Fumarase | Fumarate + Water <-> L-malate | cytosol | 4.2.1.2 | ERR2221243.contigs.RAST.CDS.6112 or ERR2221243.contigs.RAST.CDS.2116 | -
(S)-Malate:FAD oxidoreductase, irreversible | Flavin adenine dinucleotide oxidized + L-malate -> Flavin adenine dinucleotide reduced + Oxaloacetate | cytosol | - | ERR2221243.contigs.RAST.CDS.6130 | -
Malate dehydrogenase (ubiquinone 8 as acceptor) | L-malate + Ubiquinone-8 -> Oxaloacetate + Ubiquinol-8 | cytosol | 1.1.5.4 | ERR2221243.contigs.RAST.CDS.6130 | -
malic enzyme (NAD) | L-malate + Nicotinamide adenine dinucleotide -> Carbon dioxide + Nicotinamide adenine dinucleotide - reduced + Pyruvate | cytosol | 1.1.1.38 | ERR2221243.contigs.RAST.CDS.2768 | -
succinate dehyrdogenase | Flavin adenine dinucleotide reduced + Ubiquinone-8 <-> Flavin adenine dinucleotide oxidized + Ubiquinol-8 | cytosol | 1.3.99.1 | (ERR2221243.contigs.RAST.CDS.3498 and ERR2221243.contigs.RAST.CDS.3499) or ERR2221243.contigs.RAST.CDS.3497 | -

Genes: ERR2221243.contigs.RAST.CDS.5327, ERR2221243.contigs.RAST.CDS.4071, ERR2221243.contigs.RAST.CDS.3498, ERR2221243.contigs.RAST.CDS.2844, ERR2221243.contigs.RAST.CDS.4313, ERR2221243.contigs.RAST.CDS.3497, ERR2221243.contigs.RAST.CDS.3499, ERR2221243.contigs.RAST.CDS.6112, ERR2221243.contigs.RAST.CDS.2116, ERR2221243.contigs.RAST.CDS.3430, ERR2221243.contigs.RAST.CDS.6130, ERR2221243.contigs.RAST.CDS.3436, ERR2221243.contigs.RAST.CDS.2768, ERR2221243.contigs.RAST.CDS.3434, ERR2221243.contigs.RAST.CDS.2428, ERR2221243.contigs.RAST.CDS.2427, ERR2221243.contigs.RAST.CDS.1910, ERR2221243.contigs.RAST.CDS.2529, ERR2221243.contigs.RAST.CDS.6060, ERR2221243.contigs.RAST.CDS.2528, ERR2221243.contigs.RAST.CDS.5328